Organism: Hydrogenovibrio marinus. Proteins placed by automatic annotation (unreviewed entries).

Sub-pathway: GMP from XMP (L-Gln route)
Step 1 of 1: GMP synthase (glutamine-hydrolyzing) (EC 6.3.5.2). Genes: guaA (EI16_09880, A0A067A1R5)
  XMP + L-glutamine + ATP + H2O = GMP + L-glutamate + AMP + diphosphate + 2 H(+) [RHEA:11680]

Pathway: GMP biosynthesis (purine metabolism) in Hydrogenovibrio marinus.
